Tetrahydrofolate biosynthesis in Xenorhabdus beddingii

Class: Cofactor biosynthesis. Proteins placed by automatic annotation (unreviewed entries).

Sub-pathway: 2-amino-4-hydroxy-6-hydroxymethyl-7,8-dihydropteridine diphosphate from 7,8-dihydroneopterin triphosphate
Step 3 of 4: dihydroneopterin aldolase (EC 4.1.2.25); 7,8-dihydroneopterin epimerase (EC 5.1.99.8). Genes: folB (Xbed_02017, A0A1Y2SQ61)
  7,8-dihydroneopterin = 6-hydroxymethyl-7,8-dihydropterin + glycolaldehyde [RHEA:10540]
  7,8-dihydroneopterin = 7,8-dihydromonapterin [RHEA:45328]

Sub-pathway: 7,8-dihydrofolate from 2-amino-4-hydroxy-6-hydroxymethyl-7,8-dihydropteridine diphosphate and 4-aminobenzoate
Step 1 of 2: dihydropteroate synthase (EC 2.5.1.15). Genes: Xbed_01114 (A0A1Y2SP72)
  (7,8-dihydropterin-6-yl)methyl diphosphate + 4-aminobenzoate = 7,8-dihydropteroate + diphosphate [RHEA:19949]
Step 2 of 2: tetrahydrofolate synthase (EC 6.3.2.17); dihydrofolate synthase (EC 6.3.2.12). Genes: Xbed_01455 (A0A1Y2SQA6)
  (6S)-5,6,7,8-tetrahydrofolyl-(gamma-L-Glu)(n) + L-glutamate + ATP = (6S)-5,6,7,8-tetrahydrofolyl-(gamma-L-Glu)(n+1) + ADP + phosphate + H(+) [RHEA:10580]
  7,8-dihydropteroate + L-glutamate + ATP = 7,8-dihydrofolate + ADP + phosphate + H(+) [RHEA:23584]
  (6R)-5,10-methylenetetrahydrofolyl-(gamma-L-Glu)(n) + L-glutamate + ATP = (6R)-5,10-methylenetetrahydrofolyl-(gamma-L-Glu)(n+1) + ADP + phosphate + H(+) [RHEA:51912]
  10-formyltetrahydrofolyl-(gamma-L-Glu)(n) + L-glutamate + ATP = 10-formyltetrahydrofolyl-(gamma-L-Glu)(n+1) + ADP + phosphate + H(+) [RHEA:51904]

Sub-pathway: 5,6,7,8-tetrahydrofolate from 7,8-dihydrofolate
Step 1 of 1: dihydrofolate reductase (EC 1.5.1.3). Genes: Xbed_01997 (A0A1Y2SNZ4)
  (6S)-5,6,7,8-tetrahydrofolate + NADP(+) = 7,8-dihydrofolate + NADPH + H(+) [RHEA:15009]

Not placed at a step:
Other members. Genes: Xbed_00179 (A0A1Y2SUA6)
